Receptor: Tenm4
Organism: Rattus norvegicus

Ligands in cell-cell communication lists:
Adgrl1 (Adhesion G protein-coupled receptor L1): listed by ConnectomeDB2025; inferred from the human pair; PMID 24273166